Acetyl-CoA biosynthesis in Clostridium colicanis DSM 13634

Class: Metabolic intermediate biosynthesis. Proteins placed by automatic annotation (unreviewed entries).

Sub-pathway: acetyl-CoA from acetate
Step 1 of 2: acetate kinase (EC 2.7.2.1). Genes: ackA (CLCOL_05580, A0A151AQR7)
  acetate + ATP = acetyl phosphate + ADP [RHEA:11352]
